Organism: Monascus purpureus. Proteins placed by automatic annotation (unreviewed entries).

Member: molybdopterin synthase sulfurtransferase (EC 2.8.1.11); molybdopterin-synthase adenylyltransferase (EC 2.7.7.80). Genes: UBA4 (MPDQ_008114, A0A507QQQ1)
  [molybdopterin-synthase sulfur-carrier protein]-C-terminal Gly-Gly-AMP + S-sulfanyl-L-cysteinyl-[cysteine desulfurase] + AH2 = [molybdopterin-synthase sulfur-carrier protein]-C-terminal-Gly-aminoethanethioate + L-cysteinyl-[cysteine desulfurase] + A + AMP + 2 H(+) [RHEA:48612]
  [molybdopterin-synthase sulfur-carrier protein]-C-terminal Gly-Gly + ATP + H(+) = [molybdopterin-synthase sulfur-carrier protein]-C-terminal Gly-Gly-AMP + diphosphate [RHEA:43616]
Member: tRNA carboxymethyluridine synthase (EC 2.3.1.311). Genes: ELP3 (MPDQ_005048, A0A507R1M2)
  uridine(34) in tRNA + acetyl-CoA + S-adenosyl-L-methionine + H2O = 5-(carboxymethyl)uridine(34) in tRNA + 5'-deoxyadenosine + L-methionine + CoA + 2 H(+) [RHEA:61020]
Other members. Genes: MPDQ_001283 (A0A507QN31), MPDQ_001682 (A0A507QNW7), MPDQ_007031 (A0A507QT08), URM1 (MPDQ_006413, A0A507QWR2), MPDQ_006412 (A0A507QY34), MPDQ_004479 (A0A507R194), NCS2 (MPDQ_003283, A0A507R382), NCS6 (MPDQ_001210, A0A507R495)

Pathway: 5-methoxycarbonylmethyl-2-thiouridine-tRNA biosynthesis (trna modification) in Monascus purpureus.
